MapMan bin: Amino acid metabolism > degradation > aromatic amino acid > tyrosine > tyrosine aminotransferase (TAT)
Species: Anthoceros agrestis
Database: MapMan bin assignment (PLAZA 5.0)
Identifier: 4.2.8.4.1
Parent bin: Amino acid metabolism > degradation > aromatic amino acid > tyrosine

Genes assigned to this bin (1):
- AagrBONN_evm.TU.Sc2ySwM_368.672
